superpathway of pyrimidine deoxyribonucleotides de novo biosynthesis (E. coli) in Ectocarpus crouaniorum
Subsystem of 16bestgem Ectocarpus crouaniorum 2c MALE, a genome-scale metabolic model of Ectocarpus crouaniorum. It holds 10 reactions and 51 genes.

1. CDPREDUCT-RXN
   CDP + a reduced thioredoxin → dCDP + an oxidized thioredoxin + H2O  (cytosol)
   Genes: (E_crouaniorum_2c_M_contig7_16492_1 and E_crouaniorum_2c_M_contig18_4427_1 and E_crouaniorum_2c_M_contig19_4574_1 and E_crouaniorum_2c_M_contig5_13888_1) or (E_crouaniorum_2c_M_contig45_13034_1) or (E_crouaniorum_2c_M_contig36_10939_1) or (E_crouaniorum_2c_M_contig10_1326_1) or (E_crouaniorum_2c_M_contig18_4427_1) or (E_crouaniorum_2c_M_contig19_4574_1) or (E_crouaniorum_2c_M_contig27_8080_1) or (E_crouaniorum_2c_M_contig5_13888_1) or (E_crouaniorum_2c_M_contig30_9403_1) or (E_crouaniorum_2c_M_contig7_16492_1) or (E_crouaniorum_2c_M_contig18_4468_1) or (E_crouaniorum_2c_M_contig30_9403_1 and E_crouaniorum_2c_M_contig18_4468_1) or (E_crouaniorum_2c_M_contig19_4574_1 and E_crouaniorum_2c_M_contig5_13888_1)

2. nucleoside diphosphate kinase
   ATP + dCDP → ADP + dCTP  (cytosol)
   Genes: (E_crouaniorum_2c_M_contig5_14237_1) or (E_crouaniorum_2c_M_contig27_8061_1) or (E_crouaniorum_2c_M_contig37_11190_1) or (E_crouaniorum_2c_M_contig7_16492_1) or (E_crouaniorum_2c_M_contig9_17497_1) or (E_crouaniorum_2c_M_contig14_2962_1) or (E_crouaniorum_2c_M_contig5_14161_1) or (E_crouaniorum_2c_M_contig37_11115_1) or (E_crouaniorum_2c_M_contig17_3924_1) or (E_crouaniorum_2c_M_contig6_15695_1) or (E_crouaniorum_2c_M_contig34_10251_1) or (E_crouaniorum_2c_M_contig35_10720_1) or (E_crouaniorum_2c_M_contig18_4427_1) or (E_crouaniorum_2c_M_contig4_11695_1) or (E_crouaniorum_2c_M_contig5_13888_1) or (E_crouaniorum_2c_M_contig14_2618_1) or (E_crouaniorum_2c_M_contig19_4574_1) or (E_crouaniorum_2c_M_contig14_2618_1 and E_crouaniorum_2c_M_contig34_10251_1) or (E_crouaniorum_2c_M_contig7_16492_1 and E_crouaniorum_2c_M_contig18_4427_1 and E_crouaniorum_2c_M_contig19_4574_1 and E_crouaniorum_2c_M_contig5_13888_1) or (E_crouaniorum_2c_M_contig37_11190_1 and E_crouaniorum_2c_M_contig5_14161_1) or (E_crouaniorum_2c_M_contig19_4574_1 and E_crouaniorum_2c_M_contig5_13888_1)

3. RIBONUCLEOSIDE-DIP-REDUCTII-RXN
   CDP + a reduced NrdH glutaredoxin-like protein → dCDP + an oxidized NrdH glutaredoxin-like protein + H2O  (cytosol)
   Genes: (E_crouaniorum_2c_M_contig7_16492_1) or (E_crouaniorum_2c_M_contig30_9403_1) or (E_crouaniorum_2c_M_contig45_13034_1) or (E_crouaniorum_2c_M_contig19_4574_1 and E_crouaniorum_2c_M_contig5_13888_1)

4. RXN0-722
   UDP + a reduced NrdH glutaredoxin-like protein → dUDP + an oxidized NrdH glutaredoxin-like protein + H2O  (cytosol)
   Genes: (E_crouaniorum_2c_M_contig45_13034_1) or (E_crouaniorum_2c_M_contig19_4574_1 and E_crouaniorum_2c_M_contig5_13888_1) or (E_crouaniorum_2c_M_contig7_16492_1) or (E_crouaniorum_2c_M_contig30_9403_1)

5. nucleoside diphosphate kinase
   ATP + dUDP → ADP + dUTP  (cytosol)
   Genes: (E_crouaniorum_2c_M_contig6_15695_1) or (E_crouaniorum_2c_M_contig14_2618_1) or (E_crouaniorum_2c_M_contig17_3924_1) or (E_crouaniorum_2c_M_contig4_11695_1) or (E_crouaniorum_2c_M_contig7_16492_1) or (E_crouaniorum_2c_M_contig5_14237_1) or (E_crouaniorum_2c_M_contig5_13888_1) or (E_crouaniorum_2c_M_contig27_8061_1) or (E_crouaniorum_2c_M_contig19_4574_1) or (E_crouaniorum_2c_M_contig34_10251_1) or (E_crouaniorum_2c_M_contig37_11115_1) or (E_crouaniorum_2c_M_contig35_10720_1) or (E_crouaniorum_2c_M_contig5_14161_1) or (E_crouaniorum_2c_M_contig37_11190_1) or (E_crouaniorum_2c_M_contig18_4427_1) or (E_crouaniorum_2c_M_contig14_2618_1 and E_crouaniorum_2c_M_contig34_10251_1) or (E_crouaniorum_2c_M_contig7_16492_1 and E_crouaniorum_2c_M_contig18_4427_1 and E_crouaniorum_2c_M_contig19_4574_1 and E_crouaniorum_2c_M_contig5_13888_1) or (E_crouaniorum_2c_M_contig37_11190_1 and E_crouaniorum_2c_M_contig5_14161_1) or (E_crouaniorum_2c_M_contig19_4574_1 and E_crouaniorum_2c_M_contig5_13888_1) or (E_crouaniorum_2c_M_contig9_17497_1) or (E_crouaniorum_2c_M_contig14_2962_1)

6. nucleoside-triphosphate diphosphatase
   dUTP + H2O → H+ + dUMP + diphosphate  (cytosol)
   Genes: (E_crouaniorum_2c_M_contig33_10047_1) or (E_crouaniorum_2c_M_contig17_3729_1) or (E_crouaniorum_2c_M_contig21_6197_1) or (E_crouaniorum_2c_M_contig6_15206_1) or (E_crouaniorum_2c_M_contig9_17621_1) or (E_crouaniorum_2c_M_contig20_5944_1) or (E_crouaniorum_2c_M_contig65_15990_1) or (E_crouaniorum_2c_M_contig16_3478_1) or (E_crouaniorum_2c_M_contig31_9788_1) or (E_crouaniorum_2c_M_contig22_6487_1) or (E_crouaniorum_2c_M_contig24_7301_1) or (E_crouaniorum_2c_M_contig9_17622_1) or (E_crouaniorum_2c_M_contig8_16903_1) or (E_crouaniorum_2c_M_contig14_2805_1) or (E_crouaniorum_2c_M_contig24_7302_1 and E_crouaniorum_2c_M_contig24_7301_1) or (E_crouaniorum_2c_M_contig13_2579_1) or (E_crouaniorum_2c_M_contig6_15270_1) or (E_crouaniorum_2c_M_contig25_7522_1) or (E_crouaniorum_2c_M_contig10_1220_1) or (E_crouaniorum_2c_M_contig13_2508_1)

7. 5,10-Methylenetetrahydrofolate:dUMP C-methyltransferase
   a 5,10-methylenetetrahydrofolate + dUMP → dTMP + a 7,8-dihydrofolate  (cytosol)
   Genes: (E_crouaniorum_2c_M_contig1_412_1) or (E_crouaniorum_2c_M_contig2_5474_1) or (E_crouaniorum_2c_M_contig17_3968_1) or (E_crouaniorum_2c_M_contig1_908_1) or (E_crouaniorum_2c_M_contig44_12839_1) or (E_crouaniorum_2c_M_contig45_13014_1)

8. ATP:dTMP phosphotransferase
   ATP + dTMP → ADP + dTDP  (cytosol)
   Genes: (E_crouaniorum_2c_M_contig55_14867_1) or (E_crouaniorum_2c_M_contig42_12524_1)

9. nucleoside diphosphate kinase
   ATP + dTDP → dTTP + ADP  (cytosol)
   Genes: (E_crouaniorum_2c_M_contig14_2618_1 and E_crouaniorum_2c_M_contig34_10251_1) or (E_crouaniorum_2c_M_contig37_11190_1) or (E_crouaniorum_2c_M_contig5_14237_1) or (E_crouaniorum_2c_M_contig7_16492_1 and E_crouaniorum_2c_M_contig18_4427_1 and E_crouaniorum_2c_M_contig19_4574_1 and E_crouaniorum_2c_M_contig5_13888_1) or (E_crouaniorum_2c_M_contig17_3924_1) or (E_crouaniorum_2c_M_contig27_8061_1) or (E_crouaniorum_2c_M_contig7_16492_1) or (E_crouaniorum_2c_M_contig9_17497_1) or (E_crouaniorum_2c_M_contig14_2962_1) or (E_crouaniorum_2c_M_contig5_14161_1) or (E_crouaniorum_2c_M_contig6_15695_1) or (E_crouaniorum_2c_M_contig14_2618_1) or (E_crouaniorum_2c_M_contig4_11695_1) or (E_crouaniorum_2c_M_contig5_13888_1) or (E_crouaniorum_2c_M_contig19_4574_1) or (E_crouaniorum_2c_M_contig34_10251_1) or (E_crouaniorum_2c_M_contig37_11115_1) or (E_crouaniorum_2c_M_contig35_10720_1) or (E_crouaniorum_2c_M_contig18_4427_1) or (E_crouaniorum_2c_M_contig37_11190_1 and E_crouaniorum_2c_M_contig5_14161_1) or (E_crouaniorum_2c_M_contig19_4574_1 and E_crouaniorum_2c_M_contig5_13888_1)

10. UDPREDUCT-RXN
   UDP + a reduced thioredoxin → dUDP + an oxidized thioredoxin + H2O  (cytosol)
   Genes: (E_crouaniorum_2c_M_contig7_16492_1) or (E_crouaniorum_2c_M_contig10_1326_1) or (E_crouaniorum_2c_M_contig45_13034_1) or (E_crouaniorum_2c_M_contig19_4574_1) or (E_crouaniorum_2c_M_contig30_9403_1) or (E_crouaniorum_2c_M_contig18_4468_1) or (E_crouaniorum_2c_M_contig27_8080_1) or (E_crouaniorum_2c_M_contig5_13888_1) or (E_crouaniorum_2c_M_contig18_4427_1) or (E_crouaniorum_2c_M_contig36_10939_1) or (E_crouaniorum_2c_M_contig19_4574_1 and E_crouaniorum_2c_M_contig5_13888_1) or (E_crouaniorum_2c_M_contig7_16492_1 and E_crouaniorum_2c_M_contig18_4427_1 and E_crouaniorum_2c_M_contig19_4574_1 and E_crouaniorum_2c_M_contig5_13888_1) or (E_crouaniorum_2c_M_contig30_9403_1 and E_crouaniorum_2c_M_contig18_4468_1)

Genes: E_crouaniorum_2c_M_contig7_16492_1, E_crouaniorum_2c_M_contig18_4427_1, E_crouaniorum_2c_M_contig19_4574_1, E_crouaniorum_2c_M_contig5_13888_1, E_crouaniorum_2c_M_contig45_13034_1, E_crouaniorum_2c_M_contig36_10939_1, E_crouaniorum_2c_M_contig10_1326_1, E_crouaniorum_2c_M_contig27_8080_1, E_crouaniorum_2c_M_contig30_9403_1, E_crouaniorum_2c_M_contig18_4468_1, E_crouaniorum_2c_M_contig5_14237_1, E_crouaniorum_2c_M_contig27_8061_1, E_crouaniorum_2c_M_contig37_11190_1, E_crouaniorum_2c_M_contig9_17497_1, E_crouaniorum_2c_M_contig14_2962_1, E_crouaniorum_2c_M_contig5_14161_1, E_crouaniorum_2c_M_contig37_11115_1, E_crouaniorum_2c_M_contig17_3924_1, E_crouaniorum_2c_M_contig6_15695_1, E_crouaniorum_2c_M_contig34_10251_1, E_crouaniorum_2c_M_contig35_10720_1, E_crouaniorum_2c_M_contig4_11695_1, E_crouaniorum_2c_M_contig14_2618_1, E_crouaniorum_2c_M_contig55_14867_1, E_crouaniorum_2c_M_contig42_12524_1, E_crouaniorum_2c_M_contig33_10047_1, E_crouaniorum_2c_M_contig17_3729_1, E_crouaniorum_2c_M_contig21_6197_1, E_crouaniorum_2c_M_contig6_15206_1, E_crouaniorum_2c_M_contig9_17621_1, E_crouaniorum_2c_M_contig20_5944_1, E_crouaniorum_2c_M_contig65_15990_1, E_crouaniorum_2c_M_contig16_3478_1, E_crouaniorum_2c_M_contig31_9788_1, E_crouaniorum_2c_M_contig22_6487_1, E_crouaniorum_2c_M_contig24_7301_1, E_crouaniorum_2c_M_contig9_17622_1, E_crouaniorum_2c_M_contig8_16903_1, E_crouaniorum_2c_M_contig14_2805_1, E_crouaniorum_2c_M_contig24_7302_1, E_crouaniorum_2c_M_contig13_2579_1, E_crouaniorum_2c_M_contig6_15270_1, E_crouaniorum_2c_M_contig25_7522_1, E_crouaniorum_2c_M_contig10_1220_1, E_crouaniorum_2c_M_contig13_2508_1, E_crouaniorum_2c_M_contig1_412_1, E_crouaniorum_2c_M_contig2_5474_1, E_crouaniorum_2c_M_contig17_3968_1, E_crouaniorum_2c_M_contig1_908_1, E_crouaniorum_2c_M_contig44_12839_1, E_crouaniorum_2c_M_contig45_13014_1